AMP biosynthesis via salvage pathway in Capronia epimyces CBS 606.96

Class: Purine metabolism. Proteins placed by automatic annotation (unreviewed entries).

Sub-pathway: AMP from adenine
Step 1 of 1: adenine phosphoribosyltransferase (EC 2.4.2.7). Genes: A1O3_07858 (W9YB27)
  AMP + diphosphate = 5-phospho-alpha-D-ribose 1-diphosphate + adenine [RHEA:16609]

Sub-pathway: AMP from adenosine
Step 1 of 1: adenosine kinase (EC 2.7.1.20). Genes: A1O3_08250 (W9YCA7)
  adenosine + ATP = AMP + ADP + H(+) [RHEA:20824]
